A KEGG organism pathway
Organism: Kluyvera cryocrescens (Prokaryotes > Bacteria > Enterobacteria > Kluyvera)
Projected from a reference pathway through KEGG orthologs, so not all of it need apply to this organism.

Reactions
  L-Leucine <=> 4-Methyl-2-oxopentanoate. L-Leucine + 2-Oxoglutarate <=> 4-Methyl-2-oxopentanoate + L-Glutamate (R01090, EC 2.6.1.42). Catalysed by branched-chain amino acid aminotransferase: RIN60_21990.
  Enzyme N6-(dihydrolipoyl)lysine => Enzyme N6-(lipoyl)lysine. Enzyme N6-(dihydrolipoyl)lysine + NAD+ <=> Enzyme N6-(lipoyl)lysine + NADH + H+ (R07618, EC 1.8.1.4). Catalysed by dihydrolipoyl dehydrogenase: lpdA (RIN60_18835).
  2-Methylbut-2-enoyl-CoA => (2S,3S)-3-Hydroxy-2-methylbutanoyl-CoA. (2S,3S)-3-Hydroxy-2-methylbutanoyl-CoA <=> 2-Methylbut-2-enoyl-CoA + H2O (R04204, EC 4.2.1.17). Catalysed by enoyl-CoA hydratase: paaF (RIN60_11675); 3-hydroxyacyl-CoA dehydrogenase / enoyl-CoA hydratase / 3-hydroxybutyryl-CoA epimerase: fadJ (RIN60_06980); 3-hydroxyacyl-CoA dehydrogenase / enoyl-CoA hydratase / 3-hydroxybutyryl-CoA epimerase / enoyl-CoA isomerase: fadB (RIN60_21565).
  (2S,3S)-3-Hydroxy-2-methylbutanoyl-CoA <=> 2-Methylacetoacetyl-CoA. (2S,3S)-3-Hydroxy-2-methylbutanoyl-CoA + NAD+ <=> 2-Methylacetoacetyl-CoA + NADH + H+ (R04203, EC 1.1.1.35). Catalysed by 3-hydroxyacyl-CoA dehydrogenase / enoyl-CoA hydratase / 3-hydroxybutyryl-CoA epimerase: fadJ; 3-hydroxyacyl-CoA dehydrogenase / enoyl-CoA hydratase / 3-hydroxybutyryl-CoA epimerase / enoyl-CoA isomerase: fadB.
  2-Methylacetoacetyl-CoA => Propanoyl-CoA + Acetyl-CoA. Propanoyl-CoA + Acetyl-CoA <=> CoA + 2-Methylacetoacetyl-CoA (R00927, EC 2.3.1.16). Catalysed by acetyl-CoA acyltransferase: fadI (RIN60_06975), fadA (RIN60_21570).
  Acetyl-CoA <=> Acetoacetyl-CoA. 2 Acetyl-CoA <=> CoA + Acetoacetyl-CoA (R00238, EC 2.3.1.16, 2.3.1.9). Catalysed by acetyl-CoA C-acetyltransferase: RIN60_04250; acetyl-CoA acyltransferase: fadI, fadA.
  2-Methylprop-2-enoyl-CoA => (S)-3-Hydroxyisobutyryl-CoA. 2-Methylprop-2-enoyl-CoA + H2O <=> (S)-3-Hydroxyisobutyryl-CoA (R04224, EC 4.2.1.17). Catalysed by enoyl-CoA hydratase: paaF; 3-hydroxyacyl-CoA dehydrogenase / enoyl-CoA hydratase / 3-hydroxybutyryl-CoA epimerase: fadJ; 3-hydroxyacyl-CoA dehydrogenase / enoyl-CoA hydratase / 3-hydroxybutyryl-CoA epimerase / enoyl-CoA isomerase: fadB.
  (S)-3-Hydroxyisobutyrate <=> (S)-Methylmalonate semialdehyde. (S)-3-Hydroxyisobutyrate + NAD+ <=> (S)-Methylmalonate semialdehyde + NADH + H+ (R05066, EC 1.1.1.31). Catalysed by 3-hydroxyisobutyrate dehydrogenase: RIN60_12480.
  (S)-Methylmalonate semialdehyde => Methylmalonate. (S)-Methylmalonate semialdehyde + NAD+ + H2O <=> Methylmalonate + NADH + H+ (R03869, EC 1.2.1.3). Catalysed by aldehyde dehydrogenase (NAD+): RIN60_07165.
  3-Methylcrotonyl-CoA <=> 3-Hydroxyisovaleryl-CoA. 3-Hydroxyisovaleryl-CoA <=> 3-Methylcrotonyl-CoA + H2O (R04137, EC 4.2.1.17). Catalysed by enoyl-CoA hydratase: paaF; 3-hydroxyacyl-CoA dehydrogenase / enoyl-CoA hydratase / 3-hydroxybutyryl-CoA epimerase: fadJ; 3-hydroxyacyl-CoA dehydrogenase / enoyl-CoA hydratase / 3-hydroxybutyryl-CoA epimerase / enoyl-CoA isomerase: fadB.
  L-Valine <=> 3-Methyl-2-oxobutanoic acid. L-Valine + 2-Oxoglutarate <=> 3-Methyl-2-oxobutanoic acid + L-Glutamate (R01214, EC 2.6.1.42). Catalysed by branched-chain amino acid aminotransferase: RIN60_21990.
  L-Isoleucine <=> (S)-3-Methyl-2-oxopentanoic acid. L-Isoleucine + 2-Oxoglutarate <=> (S)-3-Methyl-2-oxopentanoic acid + L-Glutamate (R02199, EC 2.6.1.42). Catalysed by branched-chain amino acid aminotransferase: RIN60_21990.

The pathway described above: Valine, leucine and isoleucine degradation - Kluyvera cryocrescens
KEGG pathway kcy00280
Class: Metabolism > Amino acid metabolism
